Organism: Oryzias latipes. Proteins placed by automatic annotation (unreviewed entries).

Sub-pathway: L-glutamate from L-proline
Step 2 of 2: L-glutamate gamma-semialdehyde dehydrogenase (EC 1.2.1.88). Genes: aldh4a1 (H2M536)
  L-glutamate 5-semialdehyde + NAD(+) + H2O = L-glutamate + NADH + 2 H(+) [RHEA:30235]

Pathway: L-proline degradation into L-glutamate (amino-acid degradation) in Oryzias latipes.
